Type V secretion system in Geminocystis herdmanii PCC 6308

Genome GCF_000332235.1 (Cyanobacteriota); 2 of 4 orthologous groups present.

- FhaC, Two-partner (type Vb) secretion system  protein, HlyB/FhaC/ShlB/HecB family (COG2831): SYN6308_RS01465 (WP_017292652.1, 552 aa)
- TamB, Autotransporter translocation and assembly protein TamB (COG2911): SYN6308_RS15555 (WP_017295375.1, 2182 aa), SYN6308_RS17595 (WP_158412765.1, 2258 aa)
Not found in this genome: Hia (COG5295), EstA (COG5571)
